Protein translocation > chloroplast > inner envelope TIC translocation system > TIC-20 complex > component *(Tic100)
Solanum tuberosum, MapMan bin assignment (Mercator4 v7, UniTato)

Identifier: 23.1.3.1.3
Parent bin: Protein translocation > chloroplast > inner envelope TIC translocation system > TIC-20 complex

Genes assigned to this bin (1):
- Soltu.DM.11G021260
